Starch and sucrose metabolism - Streptomyces cyaneofuscatus
KEGG pathway scye00500
Organism: Streptomyces cyaneofuscatus (Prokaryotes > Bacteria > Actinomycetota > Streptomyces)
Projected from a reference pathway through KEGG orthologs, so not all of it need apply to this organism.
Class: Metabolism > Carbohydrate metabolism

## Trehalose biosynthesis, D-glucose-1P => trehalose (module M00565, partly present)
(1) D-Glucose 1-phosphate => ADP-glucose. ATP + D-Glucose 1-phosphate <=> Diphosphate + ADP-glucose (R00948, EC 2.7.7.27). Catalysed by glucose-1-phosphate adenylyltransferase: glgC (R2B67_02135).
(2) ADP-glucose => Amylose. Reaction R02421. No gene is listed for this step.
(3) Amylose <=> Starch (R02110, EC 2.4.1.18). Catalysed by 1,4-alpha-glucan branching enzyme: glgB (R2B67_09425).
(4) Starch => Maltodextrin. Starch + n H2O <=> (n+1) Maltodextrin (R11261, EC 3.2.1.68). Catalysed by isoamylase: glgX (R2B67_05695), glgX (R2B67_09295).
(5) Maltodextrin <=> 1-alpha-D-[(1->4)-alpha-D-Glucosyl](n-1)-alpha-D-glucopyranoside (R01824, EC 5.4.99.15). Catalysed by (1->4)-alpha-D-glucan 1-alpha-D-glucosylmutase: treY (R2B67_05700).
(6) 1-alpha-D-[(1->4)-alpha-D-Glucosyl](n-1)-alpha-D-glucopyranoside => alpha,alpha-Trehalose. 1-alpha-D-[(1->4)-alpha-D-Glucosyl](n-1)-alpha-D-glucopyranoside + H2O <=> alpha,alpha-Trehalose + Maltodextrin (R11256, EC 3.2.1.141). Catalysed by maltooligosyltrehalose trehalohydrolase: treZ (R2B67_05740).

## Glycogen degradation, glycogen => glucose-6P (module M00855, partly present)
(1) Starch => D-Glucose 1-phosphate. Starch + Orthophosphate <=> Amylose + D-Glucose 1-phosphate (R02111, EC 2.4.1.1). Catalysed by glycogen phosphorylase: glgP (R2B67_09405); 4-alpha-glucanotransferase: malQ (R2B67_25000).
(2) D-Glucose 1-phosphate <=> D-Glucose 6-phosphate (R08639, EC 5.4.2.2). Catalysed by phosphoglucomutase: pgm (R2B67_34770).

## Further reactions
- D-Glucose 1-phosphate => UDP-glucose. UTP + D-Glucose 1-phosphate <=> Diphosphate + UDP-glucose (R00289, EC 2.7.7.9). Catalysed by UTP--glucose-1-phosphate uridylyltransferase: galU (R2B67_21440).
- D-Glucose => D-Glucose 6-phosphate. ATP + D-Glucose <=> ADP + D-Glucose 6-phosphate (R00299, EC 2.7.1.2). Catalysed by glucokinase: R2B67_04930, R2B67_15725, R2B67_27890, R2B67_33625.
- D-Glucose 6-phosphate <=> D-Fructose 6-phosphate (R00771, EC 5.3.1.9). Catalysed by glucose-6-phosphate isomerase: pgi (R2B67_28870).
- UDP-glucose + D-Glucose 6-phosphate => alpha,alpha'-Trehalose 6-phosphate. UDP-glucose + alpha-D-Glucose 6-phosphate <=> UDP + alpha,alpha'-Trehalose 6-phosphate (R02737, EC 2.4.1.15). Catalysed by trehalose 6-phosphate synthase: R2B67_15705.
- alpha,alpha'-Trehalose 6-phosphate => alpha,alpha-Trehalose. alpha,alpha'-Trehalose 6-phosphate + H2O <=> alpha,alpha-Trehalose + Orthophosphate (R02778, EC 3.1.3.12). Catalysed by trehalose 6-phosphate phosphatase: otsB (R2B67_15710).
- alpha,alpha-Trehalose => alpha,alpha'-Trehalose 6-phosphate. alpha,alpha-Trehalose + Protein N(pi)-phospho-L-histidine <=> alpha,alpha'-Trehalose 6-phosphate + Protein histidine (R02780, EC 2.7.1.201). Catalysed by sugar PTS system EIIA component: R2B67_31735.
- D-Glucose 1-phosphate + ADP-glucose => alpha-Maltose 1-phosphate. ADP-glucose + D-Glucose 1-phosphate <=> ADP + alpha-Maltose 1-phosphate (R11530, EC 2.4.1.342). Catalysed by alpha-maltose-1-phosphate synthase: glgA (R2B67_02140).
- alpha-Maltose 1-phosphate => Amylose. alpha-Maltose 1-phosphate + Amylose(n) <=> Orthophosphate + Amylose(n+2) (R09994, EC 2.4.99.16). Catalysed by starch synthase (maltosyl-transferring): R2B67_09410.
- Cellulose => Cellobiose. Cellulose + H2O <=> Cellulose + Cellobiose (R02886, EC 3.2.1.91). Catalysed by cellulose 1,4-beta-cellobiosidase: R2B67_01135.
- Cellobiose => D-Glucose. Cellobiose + H2O <=> 2 D-Glucose (R00306, EC 3.2.1.21). Catalysed by beta-glucosidase: R2B67_08690, R2B67_14930, R2B67_26500; beta-glucosidase: R2B67_02565, R2B67_05735, R2B67_08695, R2B67_11205, R2B67_15555, R2B67_23875.
- 6-Phospho-beta-D-glucosyl-(1,4)-D-glucose => D-Glucose 6-phosphate + D-Glucose. 6-Phospho-beta-D-glucosyl-(1,4)-D-glucose + H2O <=> D-Glucose + D-Glucose 6-phosphate (R00839, EC 3.2.1.86). Catalysed by 6-phospho-beta-glucosidase: R2B67_03815, R2B67_24940.
- Cellulose => Cellodextrin. Cellulose + H2O <=> Cellulose + Cellodextrin (R11307, EC 3.2.1.4). Catalysed by endoglucanase: R2B67_05260, R2B67_09560, R2B67_11360, R2B67_23685.
- Cellodextrin => Cellobiose + D-Glucose. Cellodextrin + (n-2) H2O <=> (n-2) D-Glucose + Cellobiose (R02887, EC 3.2.1.21). Catalysed by beta-glucosidase: R2B67_08690, R2B67_14930, R2B67_26500; beta-glucosidase: R2B67_02565, R2B67_05735, R2B67_08695, R2B67_11205, R2B67_15555, R2B67_23875.
- Cellodextrin <=> Cellobiose (R11308, EC 3.2.1.4, 3.2.1.91). Catalysed by endoglucanase: R2B67_05260, R2B67_09560, R2B67_11360, R2B67_23685; cellulose 1,4-beta-cellobiosidase: R2B67_01135.
- Starch <=> Dextrin + Maltose (R02112, EC 3.2.1.1). Catalysed by alpha-amylase: R2B67_27405; maltose alpha-D-glucosyltransferase / alpha-amylase: treS (R2B67_09415).
- Maltose => D-Glucose. Maltose + H2O <=> 2 D-Glucose (R00028, EC 3.2.1.20). Catalysed by alpha-glucosidase: R2B67_27395, R2B67_31715, R2B67_35365.
- Maltose <=> alpha,alpha-Trehalose (R01557, EC 5.4.99.16). Catalysed by maltose alpha-D-glucosyltransferase / alpha-amylase: treS.
- Maltose => Maltose 6'-phosphate. Protein N(pi)-phospho-L-histidine + Maltose <=> Protein histidine + Maltose 6'-phosphate (R04111, EC 2.7.1.208). Catalysed by sugar PTS system EIIA component: R2B67_31735.
- Maltose => D-Glucose + Amylose. Amylose + n D-Glucose <=> n Maltose (R05196, EC 2.4.1.25). Catalysed by 4-alpha-glucanotransferase: malQ.
- Maltose => alpha-Maltose 1-phosphate. ATP + Maltose <=> ADP + alpha-Maltose 1-phosphate (R09945, EC 2.7.1.175). Catalysed by maltokinase: R2B67_09420.
- Maltodextrin => Maltose. Maltodextrin + H2O <=> Maltose (R11262, EC 3.2.1.1). Catalysed by alpha-amylase: R2B67_27405; maltose alpha-D-glucosyltransferase / alpha-amylase: treS.
- Sucrose => D-Glucose + D-Fructose. Sucrose + H2O <=> D-Fructose + D-Glucose (R00801, EC 3.2.1.20). Catalysed by alpha-glucosidase: R2B67_27395, R2B67_31715, R2B67_35365.
- D-Fructose => D-Fructose 6-phosphate. ATP + D-Fructose <=> ADP + D-Fructose 6-phosphate (R00760, EC 2.7.1.4). Catalysed by fructokinase: R2B67_34200.
- Sucrose => Sucrose 6-phosphate. Sucrose + Protein N(pi)-phospho-L-histidine <=> Sucrose 6-phosphate + Protein histidine (R00811, EC 2.7.1.211). Catalysed by sucrose PTS system EIIBCA or EIIBC component: R2B67_15475.
- beta-D-Glucoside => D-Glucose. beta-D-Glucoside + H2O <=> D-Glucose + ROH (R03527, EC 3.2.1.21). Catalysed by beta-glucosidase: R2B67_08690, R2B67_14930, R2B67_26500; beta-glucosidase: R2B67_02565, R2B67_05735, R2B67_08695, R2B67_11205, R2B67_15555, R2B67_23875.
